Organism: Sphingopyxis flava. Proteins placed by automatic annotation (unreviewed entries).

Member: UDP-glucose 4-epimerase (EC 5.1.3.2). Genes: SAMN06295937_1012101 (A0A1T5D2G3)
  UDP-alpha-D-glucose = UDP-alpha-D-galactose [RHEA:22168]

Pathway: galactose metabolism (carbohydrate metabolism) in Sphingopyxis flava.
